# Various types of N-glycan biosynthesis - Dreissena polymorpha (zebra mussel)
KEGG pathway dpol00513
Organism: Dreissena polymorpha (zebra mussel) (Eukaryotes > Animals > other Protostomes > Mollusks)
The steps and any description are KEGG's general ones. This genome's genes are matched to them by orthology.
Class: Metabolism > Glycan biosynthesis and metabolism

## Reactions
(Glc)3 (GlcNAc)2 (Man)9 (PP-Dol)1 + Protein asparagine => Dolichyl diphosphate + (Glc)3 (GlcNAc)2 (Man)9 (Asn)1. Protein asparagine + G00008 <=> Dolichyl diphosphate + G00009 (R05976, EC 2.4.99.18). Catalysed by dolichyl-diphosphooligosaccharide---protein glycosyltransferase: 127864828, 127859324; dolichyl-diphosphooligosaccharide---protein glycosyltransferase subunit 1 (ribophorin I): 127880319; dolichyl-diphosphooligosaccharide---protein glycosyltransferase subunit 2 (ribophorin II): 127858494; dolichyl-diphosphooligosaccharide---protein glycosyltransferase subunit DDOST/WBP1: 127882257; dolichyl-diphosphooligosaccharide---protein glycosyltransferase subunit MAGT1/TUSC3: 127876916; oligosaccharyltransferase complex subunit OSTC: 127839421.
(GlcNAc)2 (Man)9 (Asn)1 => (GlcNAc)2 (Man)8 (Asn)1. H2O + G00011 <=> D-Mannose + G10694 (R06722, EC 3.2.1.209). Catalysed by endoplasmic reticulum Man9GlcNAc2 1,2-alpha-mannosidase: 127833452, 127835664.
(GlcNAc)2 (Man)8 (Asn)1 => (GlcNAc)2 (Man)5 (Asn)1. G10694 + 3 H2O <=> G00012 + 3 D-Mannose (R12479, EC 3.2.1.113). Catalysed by mannosyl-oligosaccharide alpha-1,2-mannosidase: 127851827.
(GlcNAc)2 (Man)5 (Asn)1 => (GlcNAc)3 (Man)5 (Asn)1. UDP-N-acetyl-D-glucosamine + G00012 <=> UDP + G00013 (R05983, EC 2.4.1.101). Catalysed by alpha-1,3-mannosyl-glycoprotein beta-1,2-N-acetylglucosaminyltransferase: 127848486.
(GlcNAc)3 (Man)5 (Asn)1 => (GlcNAc)3 (Man)3 (Asn)1. G00013 + 2 H2O <=> G00014 + 2 alpha-D-Mannose (R05984, EC 3.2.1.114). Catalysed by alpha-mannosidase II: 127865646, 127871286, 127872109, 127872786, 127873344, 127834601, 127860058.
(GlcNAc)3 (Man)3 (Asn)1 => (GlcNAc)4 (Man)3 (Asn)1. UDP-N-acetyl-D-glucosamine + G00014 <=> UDP + G00015 (R05985, EC 2.4.1.143). Catalysed by alpha-1,6-mannosyl-glycoprotein beta-1,2-N-acetylglucosaminyltransferase: 127866703, 127869196, 127841252.
(GlcNAc)4 (Man)3 (Asn)1 => Core fucose. GDP-L-fucose + G00015 <=> GDP + Core fucose (R05988, EC 2.4.1.68). Catalysed by glycoprotein 6-alpha-L-fucosyltransferase: 127850559, 127831268, 127871832, 127871838, 127873148, 127873229.
Core fucose => (Gal)2 (GlcNAc)4 (LFuc)1 (Man)3 (Asn)1. 2 UDP-D-galactose + Core fucose <=> 2 UDP + G00017 (R05989, EC 2.4.1.38). Catalysed by beta-1,4-galactosyltransferase 1: 127864768; beta-1,4-galactosyltransferase 3: 127864769, 127850430, 127853978, 127878707.
(GlcNAc)4 (Man)3 (Xyl)1 (Asn)1 => (GlcNAc)4 (LFuc)1 (Man)3 (Xyl)1 (Asn)1. GDP-L-fucose + G00179 <=> GDP + G13056 (R09318, EC 2.4.1.214). Catalysed by glycoprotein 3-alpha-L-fucosyltransferase: 127831519, 127831529, 127831557, 127833669, 127833670, 127835094.
(GlcNAc)3 (Man)3 (Asn)1 => (GlcNAc)3 (LFuc)1 (Man)3 (Asn)1. GDP-L-fucose + G00014 <=> GDP + G10770 (R09319, EC 2.4.1.68). Catalysed by glycoprotein 6-alpha-L-fucosyltransferase: 127850559, 127831268, 127871832, 127871838, 127873148, 127873229.
(Gal)1 (GlcNAc)2 (LFuc)1 (Man)3 (Asn)1 => (Gal)1 (GlcNAc)2 (LFuc)2 (Man)3 (Asn)1. GDP-L-fucose + G13058 <=> GDP + G13059 (R09324, EC 2.4.1.-). Catalysed by alpha-1,3-fucosyltransferase: 127866592, 127867635, 127867651, 127853682, 127874649.
(GlcNAc)3 (LFuc)1 (Man)3 (Asn)1 => (GlcNAc)3 (LFuc)2 (Man)3. GDP-L-fucose + G10770 <=> GDP + G05477 (R11318, EC 2.4.1.214). Catalysed by glycoprotein 3-alpha-L-fucosyltransferase: 127831519, 127831529, 127831557, 127833669, 127833670, 127835094.
UDP-N-acetyl-D-glucosamine + N-Acetyl-D-glucosaminyldiphosphodolichol <=> UDP + N,N'-Chitobiosyldiphosphodolichol (R05970, EC 2.4.1.141). Catalysed by beta-1,4-N-acetylglucosaminyltransferase: 127855452; beta-1,4-N-acetylglucosaminyltransferase: 127862905, 127862488.
GDP-D-mannose + N,N'-Chitobiosyldiphosphodolichol <=> GDP + G00003 (R05972, EC 2.4.1.142). Catalysed by beta-1,4-mannosyltransferase: 127865800.
GDP-D-mannose + G00003 <=> GDP + G00004 (R05973, EC 2.4.1.132). Catalysed by alpha-1,3/alpha-1,6-mannosyltransferase: 127862194, 127862442.
UDP-N-acetyl-D-glucosamine + G00015 <=> UDP + G00020 (R05987, EC 2.4.1.145). Catalysed by alpha-1,3-mannosylglycoprotein beta-1,4-N-acetylglucosaminyltransferase A/B: 127879420.
G00005 + GDP-D-mannose <=> G10526 + GDP (R06127, EC 2.4.1.131). Catalysed by alpha-1,2-mannosyltransferase: 127879243.
G10526 + GDP-D-mannose <=> G00006 + GDP (R06128, EC 2.4.1.131). Catalysed by alpha-1,2-mannosyltransferase: 127879243.
GDP-D-mannose + G00004 <=> GDP + G00005 (R06238, EC 2.4.1.257). Catalysed by alpha-1,3/alpha-1,6-mannosyltransferase: 127862194, 127862442.
Dolichyl phosphate D-mannose + G00006 <=> Dolichyl phosphate + G10595 (R06258, EC 2.4.1.258). Catalysed by alpha-1,3-mannosyltransferase: 127832217.
Dolichyl phosphate D-mannose + G10596 <=> Dolichyl phosphate + G10597 (R06260, EC 2.4.1.260). Catalysed by alpha-1,6-mannosyltransferase: 127879898.
Dolichyl phosphate D-mannose + G10597 <=> Dolichyl phosphate + G00007 (R06261, EC 2.4.1.261). Catalysed by alpha-1,2-mannosyltransferase: 127834070.

## Interactions and regulation (reference wiring, genes placed by orthology)
Key: -> activation, -| inhibition, => induced expression, =| repressed expression, --- binding, -+- dissociation, ..> indirect effect, -/- lost interaction, ... state change.
127833452 [MAN1B]/127835664 [MAN1B] is linked to 127851827 [MAN1A_C] (relation type not given)
127851827 [MAN1A_C] is linked to 127848486 [MGAT1] (relation type not given)
127848486 [MGAT1] is linked to 127865646 [MAN2] group (127865646 [MAN2], 127871286 [MAN2], 127872109 [MAN2], 127872786 [MAN2], 127873344 [MAN2], 127834601 [MAN2], 127860058 [MAN2]) (relation type not given)
127865646 [MAN2] group is linked to 127866703 [MGAT2]/127869196 [MGAT2]/127841252 [MGAT2] (relation type not given)
127831519 [glycoprotein 3-alpha-L-fucosyltransferase] group (127831519 [glycoprotein 3-alpha-L-fucosyltransferase], 127831529 [glycoprotein 3-alpha-L-fucosyltransferase], 127831557 [glycoprotein 3-alpha-L-fucosyltransferase], 127833669 [glycoprotein 3-alpha-L-fucosyltransferase], 127833670 [glycoprotein 3-alpha-L-fucosyltransferase], 127835094 [glycoprotein 3-alpha-L-fucosyltransferase]) is linked to 127850376 [HEXA_B] group (127850376 [HEXA_B], 127869325 [HEXA_B], 127858698 [HEXA_B], 127877112 [HEXA_B]) (relation type not given)

## Other genes on the map
127850376: beta-hexosaminidase subunit beta-like [K12373; EC 3.2.1.52]
127869325: beta-hexosaminidase subunit beta-like [K12373; EC 3.2.1.52]
127858698: beta-hexosaminidase subunit beta-like [K12373; EC 3.2.1.52]
127877112: beta-hexosaminidase subunit beta-like isoform X1 [K12373; EC 3.2.1.52]
127846581: alpha-1,3-mannosyl-glycoprotein 4-beta-N-acetylglucosaminyltransferase C-like [K13748; EC 2.4.1.201, 2.4.1.145]
127834346: alpha-1,6-mannosyl-glycoprotein 4-beta-N-acetylglucosaminyltransferase-like isoform X1 [K13748; EC 2.4.1.201, 2.4.1.145]
